A KEGG organism pathway
Organism: Onychostruthus taczanowskii (white-rumped snowfinch) (Eukaryotes > Animals > Birds > Passeriformes)
Genes are placed on KEGG's reference pathway by orthology. The organism may not use every step.

Interactions and regulation (reference wiring, genes placed by orthology):
- Key: -> activation, -| inhibition, => induced expression, =| repressed expression, --- binding, -+- dissociation, ..> indirect effect, -/- lost interaction, ... state change.
- NCBP1 --- NCBP2/121331937 [NCBP2]; UPF1
- NUDT21 --- CPSF6/CPSF7
- CLP1 --- PCF11
- the complex of FIP1L1/121346518 [FIP1L1] + CPSF3 + CPSF2 + CPSF4/CPSF4L --- the complex of WDR33 + WDR82 + PPP1CC/PPP1CA/PPP1CB + SSU72
- DAZAP1/MSI1/MSI2 --- PABPC1/PABPC4/PABPC1L
- ETF1 --- the complex of UPF1 + UPF2 + UPF3B/UPF3A
- the complex of UPF1 + UPF2 + UPF3B/UPF3A --- GSPT1
- GSPT1 --- PABPC1/PABPC4/PABPC1L
- SMG1 --- PPP2CB group (PPP2CB, PPP2CA, PPP2R1A, PPP2R2B, PPP2R2C, PPP2R2D, PPP2R2A, PPP2R3C, PPP2R3A, PPP2R3B, PPP2R5A, PPP2R5C, PPP2R5E, PPP2R5D); SMG7
- SMG1 -> UPF1 (phosphorylation, binding/association)
- SMG7 --- SMG5; UPF1
- SMG5 --- UPF1
- PPP2CB group --- SMG5; SMG6
- SMG6 --- UPF1
- HBS1L --- PELO

Genes:
- RNMT (121333150): mRNA cap guanine-N7 methyltransferase [K00565; EC 2.1.1.56]
- ETF1 (121342949): peptide chain release factor subunit 1 [K03265]
- GSPT1 (121334378): peptide chain release factor subunit 3 [K03267]
- PPP2R1A (121339659): LOW QUALITY PROTEIN: serine/threonine-protein phosphatase 2A 65 kDa regulatory subunit A alpha isoform [K03456]
- PPP2R2B (121332246): serine/threonine-protein phosphatase 2A 55 kDa regulatory subunit B beta isoform [K04354]
- PPP2R2C (121335043): protein phosphatase 2, regulatory subunit B, gamma [K04354]
- PPP2R2D (121341764): serine/threonine-protein phosphatase 2A 55 kDa regulatory subunit B delta isoform [K04354]
- PPP2R2A (121346744): serine/threonine-protein phosphatase 2A 55 kDa regulatory subunit B alpha isoform [K04354]
- PPP2CB (121331979): serine/threonine-protein phosphatase 2A catalytic subunit beta isoform [K04382; EC 3.1.3.16]
- PPP2CA (121332297): serine/threonine-protein phosphatase 2A catalytic subunit alpha isoform [K04382; EC 3.1.3.16]
- PPP1CC (121338915): serine/threonine-protein phosphatase PP1-gamma catalytic subunit [K06269; EC 3.1.3.16]
- PPP1CA (121339690): serine/threonine-protein phosphatase PP1-alpha catalytic subunit [K06269; EC 3.1.3.16]
- PPP1CB (121340629): serine/threonine-protein phosphatase PP1-beta catalytic subunit [K06269; EC 3.1.3.16]
- PELO (121346641): protein pelota [K06965]
- SMG1 (121334377): serine/threonine-protein kinase SMG1 isoform X1 [K08873; EC 2.7.11.1]
- SMG6 (121345867): protein SMG6 [K11124; EC 3.1.-.-]
- SMG5 (121332109): protein SMG5 [K11125]
- PPP2R3C (121331773): serine/threonine-protein phosphatase 2A regulatory subunit B'' subunit gamma isoform X1 [K11583]
- PPP2R3A (121342066): serine/threonine-protein phosphatase 2A regulatory subunit B'' subunit alpha isoform X1 [K11583]
- PPP2R3B (121345350): serine/threonine-protein phosphatase 2A regulatory subunit B'' subunit beta isoform X1 [K11583]
- PPP2R5A (121340633): serine/threonine-protein phosphatase 2A 56 kDa regulatory subunit alpha isoform [K11584]
- PPP2R5C (121341709): serine/threonine-protein phosphatase 2A 56 kDa regulatory subunit gamma isoform isoform X1 [K11584]
- PPP2R5E (121341876): serine/threonine-protein phosphatase 2A 56 kDa regulatory subunit epsilon isoform [K11584]
- PPP2R5D (121346393): serine/threonine-protein phosphatase 2A 56 kDa regulatory subunit delta isoform [K11584]
- RBM8A (121335688): RNA-binding protein 8A [K12876]
- MAGOH (121344941): protein mago nashi [K12877]
- ALYREF (121338517): THO complex subunit 4 [K12881]
- NCBP1 (121332688): nuclear cap-binding protein subunit 1 [K12882]
- 121331937: nuclear cap-binding protein subunit 2 [K12883]
- NCBP2 (121341165): nuclear cap-binding protein subunit 2 [K12883]
- EIF4A3 (121335833): eukaryotic initiation factor 4A-III [K13025; EC 5.6.2.7]
- 121343092: RNA-binding protein FUS [K13098]
- PNN (121332656): pinin [K13114]
- PABPC1 (121340117): polyadenylate-binding protein [K13126]
- PABPC4 (121342746): polyadenylate-binding protein [K13126]
- PABPC1L (121343805): polyadenylate-binding protein [K13126]
- SRRM1 (121342737): serine/arginine repetitive matrix protein 1 [K13171]
- RNGTT (121340035): mRNA-capping enzyme [K13917; EC 2.7.7.50, 3.6.1.74]
- NXT2 (121331760): NTF2-related export protein 1/2 [K14285]
- CASC3 (121347627): protein CASC3 [K14323]
- SAP18 (121341987): histone deacetylase complex subunit SAP18 isoform X1 [K14324]
- RNPS1 (121337843): RNA-binding protein with serine-rich domain 1 [K14325]
- UPF1 (121347103): regulator of nonsense transcripts 1 isoform X1 [K14326; EC 5.6.2.5, 5.6.2.3]
- UPF2 (121340547): regulator of nonsense transcripts 2 [K14327]
- UPF3B (121331732): regulator of nonsense transcripts 3 [K14328]
- UPF3A (121343204): regulator of nonsense transcripts 3 [K14328]
- PAPOLA (121334626): poly(A) polymerase alpha isoform X1 [K14376; EC 2.7.7.19]
- PAPOLG (121342637): poly(A) polymerase gamma [K14376; EC 2.7.7.19]
- PABPN1L (121333788): polyadenylate-binding protein 2 [K14396]
- NUDT21 (121333825): cleavage and polyadenylation specificity factor subunit 5 [K14397]
- CPSF6 (121339428): cleavage and polyadenylation specificity factor subunit 6/7 [K14398]
- CPSF7 (121340058): cleavage and polyadenylation specificity factor subunit 6/7 [K14398]
- CLP1 (121334799): polyribonucleotide 5'-hydroxyl-kinase Clp1 [K14399; EC 2.7.1.78]
- PCF11 (121340952): pre-mRNA cleavage complex 2 protein Pcf11 [K14400]
- CPSF2 (121331623): cleavage and polyadenylation specificity factor subunit 2 [K14402]
- CPSF3 (121344847): cleavage and polyadenylation specificity factor subunit 3 [K14403; EC 3.1.27.-]
- CPSF4 (121334466): cleavage and polyadenylation specificity factor subunit 4 [K14404]
- CPSF4L (121338441): cleavage and polyadenylation specificity factor subunit 4 [K14404]
- FIP1L1 (121334957): pre-mRNA 3'-end-processing factor FIP1 [K14405]
- 121346518: pre-mRNA 3'-end-processing factor FIP1 [K14405]
- CSTF1 (121343006): cleavage stimulation factor subunit 1 [K14406]
- CSTF2 (121331859): cleavage stimulation factor subunit 2 [K14407]
- CSTF3 (121345951): cleavage stimulation factor subunit 3 [K14408]
- SMG7 (121344586): protein SMG7 [K14409]
- DAZAP1 (121341753): RNA-binding protein Musashi [K14411]
- MSI1 (121344528): RNA-binding protein Musashi [K14411]
- MSI2 (121347026): RNA-binding protein Musashi [K14411]
- HBS1L (121346154): elongation factor 1 alpha-like protein [K14416]
- WDR82 (121347234): WD repeat-containing protein 82 [K14962]
- WDR33 (121342139): polyadenylation factor subunit 2 [K15542]
- SSU72 (121343964): RNA polymerase II subunit A C-terminal domain phosphatase SSU72 [K15544; EC 3.1.3.16]
- 121343973: ATP-dependent RNA helicase DDX19A isoform X1 [K18655; EC 5.6.2.7]
- GLE1 (121336866): nucleoporin GLE1 [K18723]
- 121341460: nucleoporin GLE1 [K18723]
- TARDBP (121343874): TAR DNA-binding protein 43 [K23600]

Name of this pathway: mRNA surveillance pathway - Onychostruthus taczanowskii (white-rumped snowfinch)
KEGG pathway otc03015
Class: Genetic Information Processing > Translation
